# Amino acid metabolism > biosynthesis > shikimate family > shikimate pathway > 3-deoxy-D-arabino-heptulosonate 7-phosphate (DAHP) synthase

Organism: Salvia bowleyana
Source: MapMan bin assignment (PLAZA 5.0)

Genes assigned to this bin (2):
- SalBow5G4573
- SalBow6G6036

Identifier: 4.1.5.1.1
Parent bin: Amino acid metabolism > biosynthesis > shikimate family > shikimate pathway
